Methanofuran biosynthesis in Methanobacterium paludis

Class: Cofactor biosynthesis. Proteins placed by automatic annotation (unreviewed entries).

Member: aspartate 1-decarboxylase (EC 4.1.1.11); tyrosine decarboxylase (EC 4.1.1.25). Genes: mfnA (MSWAN_2027, F6D1W4)
  L-aspartate + H(+) = beta-alanine + CO2 [RHEA:19497]
  L-tyrosine + H(+) = tyramine + CO2 [RHEA:14345]
Member: (5-formylfuran-3-yl)methyl phosphate synthase (EC 4.2.3.153). Genes: mfnB (MSWAN_1265, F6D669)
  2 D-glyceraldehyde 3-phosphate = 4-(hydroxymethyl)-2-furancarboxaldehyde phosphate + phosphate + 2 H2O [RHEA:43536]
